Fatty acid biosynthesis in Mangrovibacillus cuniculi

Class: Lipid metabolism. Proteins placed by automatic annotation (unreviewed entries).

Member: beta-ketoacyl-[acyl-carrier-protein] synthase III (EC 2.3.1.180); branched-chain beta-ketoacyl-[acyl-carrier-protein] synthase (EC 2.3.1.300). Genes: fabH (G8O30_03355, A0A7S8CA70)
  malonyl-[ACP] + acetyl-CoA + H(+) = 3-oxobutanoyl-[ACP] + CO2 + CoA [RHEA:12080]
  2-methylpropanoyl-CoA + malonyl-[ACP] + H(+) = 4-methyl-3-oxopentanoyl-[ACP] + CO2 + CoA [RHEA:42268]
  butanoyl-CoA + malonyl-[ACP] + H(+) = 3-oxohexanoyl-[ACP] + CO2 + CoA [RHEA:42248]
  hexanoyl-CoA + malonyl-[ACP] + H(+) = 3-oxooctanoyl-[ACP] + CO2 + CoA [RHEA:42256]
  3-methylbutanoyl-CoA + malonyl-[ACP] + H(+) = 5-methyl-3-oxohexanoyl-[ACP] + CO2 + CoA [RHEA:42272]
  propanoyl-CoA + malonyl-[ACP] + H(+) = 3-oxopentanoyl-[ACP] + CO2 + CoA [RHEA:42244]
  (2S)-2-methylbutanoyl-CoA + malonyl-[ACP] + H(+) = (4S)-4-methyl-3-oxohexanoyl-[ACP] + CO2 + CoA [RHEA:42276]
  heptanoyl-CoA + malonyl-[ACP] + H(+) = 3-oxononanoyl-[ACP] + CO2 + CoA [RHEA:42260]
  pentanoyl-CoA + malonyl-[ACP] + H(+) = 3-oxoheptanoyl-[ACP] + CO2 + CoA [RHEA:42252]
Member: 3-oxoacyl-[acyl-carrier-protein] reductase (EC 1.1.1.100). Genes: fabG (G8O30_04720, A0A7S8HF17)
  a (3R)-hydroxyacyl-[ACP] + NADP(+) = a 3-oxoacyl-[ACP] + NADPH + H(+) [RHEA:17397]
Member: beta-ketoacyl-[acyl-carrier-protein] synthase I (EC 2.3.1.41); beta-ketoacyl-[acyl-carrier-protein] synthase II (EC 2.3.1.179). Genes: fabF (G8O30_03360, A0A7S8CEH2)
  a fatty acyl-[ACP] + malonyl-[ACP] + H(+) = a 3-oxoacyl-[ACP] + holo-[ACP] + CO2 [RHEA:22836]
  (9Z)-hexadecenoyl-[ACP] + malonyl-[ACP] + H(+) = 3-oxo-(11Z)-octadecenoyl-[ACP] + holo-[ACP] + CO2 [RHEA:55040]
Other members. Genes: accB (G8O30_07555, A0A7S8CBD5), acpP (G8O30_04725, A0A7S8HF08)
